Target: Higd1a
Organism: Rattus norvegicus (translated from human by orthology)
Evidence: text mining, prediction, high-throughput screens or automatic expansion of pathway diagrams; not curated as such by hand
Identifier: Q8VH49
Protein name: HIG1 domain family member 1A, mitochondrial

Text-mined or predicted regulation:
A0A0G2JSI8 induces transcription of Higd1a [HTRIdb, TFactS, DoRothEA confidence D; PMID 11867260, 20610535]
Esr1 regulates transcription of Higd1a [HTRIdb, PAZAR, DoRothEA confidence D; PMID 18414489]
Hr induces transcription of Higd1a [ExTRI; PMID 3116409]
Transcription factors without a cited paper, each regulates transcription of Higd1a: A0A8I5ZMQ8, Ets1, Fos, Foxa1, Spi1 [PAZAR, DoRothEA confidence D]; E2f4 [JASPAR, PAZAR, DoRothEA confidence C]; Nfyb [ENCODE-proximal]